UMP biosynthesis via salvage pathway in Pseudoalteromonas amylolytica

Class: Pyrimidine metabolism. Proteins placed by automatic annotation (unreviewed entries).

Sub-pathway: UMP from uridine
Step 1 of 1: uridine/cytidine kinase (EC 2.7.1.48). Genes: udk (BET10_05690, A0A1S1MZF1)
  cytidine + ATP = CMP + ADP + H(+) [RHEA:24674]
  uridine + ATP = UMP + ADP + H(+) [RHEA:16825]

Sub-pathway: uracil from uridine (phosphorylase route)
Step 1 of 1: uridine phosphorylase (EC 2.4.2.3); pyrimidine-nucleoside phosphorylase (EC 2.4.2.2). Genes: BET10_03240 (A0A1S1MVY3)
  uridine + phosphate = alpha-D-ribose 1-phosphate + uracil [RHEA:24388]

Sub-pathway: UMP from uracil
Step 1 of 1: uracil phosphoribosyltransferase (EC 2.4.2.9). Genes: upp (BET10_11010, A0A1S1MZY5)
  UMP + diphosphate = 5-phospho-alpha-D-ribose 1-diphosphate + uracil [RHEA:13017]
